One subsystem of EMBL GEMs Chrysiogenes arsenatis DSM 11915, a genome-scale metabolic model of Chrysiogenes arsenatis DSM 11915: 10 reactions and 4 genes.
The model file names no subsystems; reactions are grouped by the subsystem or pathway that their identifiers have in BiGG, VMH, KEGG or MetaCyc, so a group may be only a fragment of its pathway.

reaction | equation | compartment | EC | gene rule | PMID
N-Acetylneuraminate pyruvate-lyase | N-Acetyl-D-mannosamine + H2O + Phosphoenolpyruvate => N-Acetylneuraminate + Phosphate | cytosol | 2.5.1.56 | WP_027390052.1 | -
Murein D,D-carboxypeptidase (murein5p3p) (periplasm) | H2O + Two linked disacharide pentapeptide and tripeptide murein units (uncrosslinked, middle of chain) => D-Alanine + Two linked disacharide tetrapeptide and tripeptide murein units (uncrosslinked, middle of chain) | periplasm | 3.4.16.4 | - | -
Murein polymerizing transglycosylase | 2 Undecaprenyl-diphospho-N-acetylmuramoyl-(N-acetylglucosamine)-L-ala-D-glu-meso-2,6-diaminopimeloyl-D-ala-D-ala [cytosol] => 2 H+ [cytosol] + 2 Undecaprenyl diphosphate [cytosol] + Two linked disacharide pentapeptide murein units (uncrosslinked, middle of chain) [periplasm] | several | - | WP_084417478.1 or WP_084417581.1 | -
Murein crosslinking transpeptidase 1A:(A2pm->D-ala) (periplasm) | Two linked disacharide pentapeptide murein units (uncrosslinked, middle of chain) => D-Alanine + Two disacharide linked murein units, pentapeptide crosslinked tetrapeptide (A2pm->D-ala) (middle of chain) | periplasm | - | WP_051321466.1 | -
Murein D,D-carboxypeptidase (murein5px4p) (periplasm) | H2O + Two disacharide linked murein units, pentapeptide crosslinked tetrapeptide (A2pm->D-ala) (middle of chain) => D-Alanine + Two disacharide linked murein units, tetrapeptide corsslinked tetrapeptide (A2pm->D-ala) (middle of chain) | periplasm | 3.4.16.4 | - | -
Murein crosslinking transpeptidase 1B:(A2pm->A2pm) (periplasm) | Two linked disacharide pentapeptide murein units (uncrosslinked, middle of chain) => D-Alanyl-D-alanine + Two disacharide linked murein units, pentapeptide corsslinked tripeptide (A2pm->A2pm) (middle of chain) | periplasm | - | WP_051321466.1 | -
Murein L,D-carboxypeptidase (murein5px3p) (periplasm) | H2O + Two disacharide linked murein units, pentapeptide corsslinked tripeptide (A2pm->A2pm) (middle of chain) => D-Alanyl-D-alanine + Two disacharide linked murein units, tripeptide crosslinked tripeptide (A2pm->A2pm) (middle of chain) | periplasm | 3.4.17.13 | - | -
Murein polymerizing transglycosylase 2 (three linked units) | Undecaprenyl-diphospho-N-acetylmuramoyl-(N-acetylglucosamine)-L-ala-D-glu-meso-2,6-diaminopimeloyl-D-ala-D-ala [cytosol] + Two linked disacharide pentapeptide murein units (uncrosslinked, middle of chain) [periplasm] => H+ [cytosol] + Undecaprenyl diphosphate [cytosol] + Three linked disacharide pentapeptide murein units (uncrosslinked, middle of chain) [periplasm] | several | - | - | -
Murein crosslinking transpeptidase 1A:(A2pm->D-ala) (periplasm) | Three linked disacharide pentapeptide murein units (uncrosslinked, middle of chain) => 2 D-Alanine + Three disacharide linked murein units (pentapeptide crosslinked tetrapeptide (A2pm->D-ala) tetrapeptide corsslinked tetrapeptide (A2pm->D-ala)) (middle of chain) | periplasm | - | WP_051321466.1 | -
Murein D,D-carboxypeptidase (murein5px4px4p) (periplasm) | H2O + Three disacharide linked murein units (pentapeptide crosslinked tetrapeptide (A2pm->D-ala) tetrapeptide corsslinked tetrapeptide (A2pm->D-ala)) (middle of chain) => D-Alanine + Three disacharide linked murein units (tetrapeptide crosslinked tetrapeptide (A2pm->D-ala) & tetrapeptide corsslinked tetrapeptide (A2pm->D-ala)) (middle of chain) | periplasm | 3.4.16.4 | - | -

Genes: WP_027390052.1, WP_051321466.1, WP_084417478.1, WP_084417581.1

Subsystem: Murein Biosynthesis